Ligases: forming phosphoric ester bonds (EC 6.5) in the metabolic network rhea_DROME of Drosophila melanogaster (Fruit fly)

- RNA 3'-terminal-phosphate cyclase (ATP): a 3'-end 3'-phospho-ribonucleotide-RNA + ATP <=> a 3'-end 2',3'-cyclophospho-ribonucleotide-RNA + diphosphate + AMP [generic compartment 1]. Genes: Rtca. EC 6.5.1.4
- 3'-phosphate/5'-hydroxy nucleic acid ligase: a 3'-end 3'-phospho-ribonucleotide-RNA + a 5'-end dephospho-ribonucleoside-RNA + GTP <=> GMP + diphosphate + a ribonucleotidyl-ribonucleotide-RNA [generic compartment 1]. Genes: RtcB. EC 6.5.1.8
- 3'-phosphate/5'-hydroxy nucleic acid ligase: a 3'-end 2',3'-cyclophospho-ribonucleotide-RNA + a 5'-end dephospho-ribonucleoside-RNA + GTP + H2O <=> GMP + diphosphate + a ribonucleotidyl-ribonucleotide-RNA [generic compartment 1]. Genes: RtcB. EC 6.5.1.8
